Pathway: Taurine and hypotaurine metabolism - Poseidonibacter parvus
KEGG pathway alp00430
Organism: Poseidonibacter parvus (Prokaryotes > Bacteria > Campylobacterota > Poseidonibacter)
Projected from a reference pathway through KEGG orthologs, so not all of it need apply to this organism.
Class: Metabolism > Metabolism of other amino acids

## Phosphate acetyltransferase-acetate kinase pathway, acetyl-CoA => acetate (module M00579, complete in this genome)
1) Acetyl-CoA <=> Acetyl phosphate. Acetyl-CoA + Orthophosphate <=> CoA + Acetyl phosphate (R00230, EC 2.3.1.8). Catalysed by phosphate acetyltransferase: LPB137_03280.
2) Acetyl phosphate <=> Acetate. ATP + Acetate <=> ADP + Acetyl phosphate (R00315, EC 2.7.2.1). Catalysed by acetate kinase: LPB137_03275.

## Further reactions
- L-Glutamate => 2-Oxoglutarate. L-Glutamate + NAD+ + H2O <=> 2-Oxoglutarate + Ammonia + NADH + H+ (R00243, EC 1.4.1.2). Catalysed by glutamate dehydrogenase: LPB137_04930.

## Modules complete in this genome
- Phosphate acetyltransferase-acetate kinase pathway, acetyl-CoA => acetate (M00579)
